One subsystem of EMBL GEMs Solemya velum gill symbiont WH, a genome-scale metabolic model of Solemya velum gill symbiont WH: 5 reactions and 7 genes.
The model file names no subsystems; reactions are grouped by the subsystem or pathway that their identifiers have in BiGG, VMH, KEGG or MetaCyc, so a group may be only a fragment of its pathway.

1. Glutamine synthetase, EC 6.3.1.2
   ATP + L-Glutamate + Ammonium -> ADP + L-Glutamine + H+ + Phosphate  (cytosol)
   Genes: glnA

2. Glutaminase, EC 6.3.5.5
   L-Glutamine + H2O -> L-Glutamate + Ammonium  (cytosol)
   Genes: WP_080748981.1

3. Glutamate Decarboxylase, EC 4.1.1.15
   L-Glutamate + H+ -> 4-Aminobutanoate + CO2  (cytosol)
   Genes: speA

4. Glutamate dehydrogenase  NAD, EC 1.4.1.4
   L-Glutamate + H2O + NAD+ -> 2-Oxoglutarate + H+ + NADH + Ammonium  (cytosol)
   Genes: WP_043116568.1

5. Glutamate synthase (NADPH), EC 1.4.1.13
   2-Oxoglutarate + L-Glutamine + H+ + NADPH -> 2 L-Glutamate + NADP+  (cytosol)
   Genes: (BOW06_RS04120 and WP_043116436.1) or (WP_043116436.1 and BOW06_RS01945)

Genes: glnA, speA, WP_043116568.1, WP_080748981.1, BOW06_RS04120, WP_043116436.1, BOW06_RS01945

Subsystem: Glutamate metabolism